Pathway: ABC transporters - Candida tropicalis
KEGG pathway ctp02010
Organism: Candida tropicalis (Eukaryotes > Fungi > Ascomycetes > Pichiomycetes)
Genes are placed on KEGG's reference pathway by orthology. The organism may not use every step.
Class: Environmental Information Processing > Membrane transport

## Genes
* CTRG_05411: hypothetical protein [K05657]
* CTRG_00899: ATP-dependent permease MDL1 [K05657]
* CTRG_05714: hypothetical protein [K05658; EC 7.6.2.2]
* CTRG_02766: transporter ATM1, mitochondrial precursor [K05662]
* CTRG_03034: hypothetical protein [K05665; EC 7.6.2.3]
* CTRG_05023: metal resistance protein YCF1 [K05665; EC 7.6.2.3]
* CTRG_02082: hypothetical protein [K05665; EC 7.6.2.3]
* CTRG_03204: hypothetical protein [K05665; EC 7.6.2.3]
* CTRG_03209: hypothetical protein [K05665; EC 7.6.2.3]
* CTRG_02100: hypothetical protein [K05665; EC 7.6.2.3]
* CTRG_01043: conserved hypothetical protein [K15628; EC 7.6.2.4]
* CTRG_03441: hypothetical protein [K15628; EC 7.6.2.4]
* CTRG_00658: hypothetical protein [K05681]
* CTRG_03763: conserved hypothetical protein [K05681]
* CTRG_02606: multidrug resistance protein CDR1 [K08711]
* CTRG_03526: multidrug resistance protein CDR2 [K08711]
* CTRG_04002: ABC transporter CDR4 [K08711]
* CTRG_00638: multidrug resistance protein CDR1 [K08711]
* CTRG_02337: multidrug resistance protein CDR2 [K08711]
* CTRG_02526: multidrug resistance protein CDR1 [K08711]
* CTRG_02576: multidrug resistance protein CDR1 [K08711]
* CTRG_00286: opaque-specific ABC transporter CDR3 [K08711]
* CTRG_05971: protein SNQ2 [K08712]
* CTRG_05498: protein SNQ2 [K08712]
* CTRG_01205: protein SNQ2 [K08712]
